# Bacterial secretion system - Aliarcobacter faecis
KEGG pathway afc03070
Organism: Aliarcobacter faecis (Prokaryotes > Bacteria > Campylobacterota > Aliarcobacter)
Genes are placed on KEGG's reference pathway by orthology. The organism may not use every step.
Class: Environmental Information Processing > Membrane transport

Genes
- AFAEC_1322: RND family efflux system, outer membrane channel protein, TolC family [K12340]
- AFAEC_1337: RND family efflux system, outer membrane channel protein, TolC family [K12340]
- AFAEC_1542: RND family efflux system, outer membrane channel protein, TolC family [K12340]
- AFAEC_0430: type II secretion/transformation system,
- protein: general secretion pathway protein D [K02453]
- AFAEC_1738: type II secretion/transformation system, F protein [K02455]
- AFAEC_1739: type II secretion/transformation system, E protein [K02454; EC 7.4.2.8]
- secD (AFAEC_1820): protein-export membrane protein SecD [K03072]
- secF (AFAEC_1819): protein-export membrane protein SecF [K03074]
- secE (AFAEC_0324): preprotein translocase SecYEG, SecE subunit [K03073]
- secG (AFAEC_0055): preprotein translocase SecYEG, SecG subunit [K03075]
- secY (AFAEC_1488): preprotein translocase SecYEG, SecY subunit [K03076]
- yajC (AFAEC_1821): preprotein translocase subunit YajC [K03210]
- oxaA (AFAEC_1707): membrane protein insertase, YidC/Oxa1 family [K03217]
- secA (AFAEC_0967): preprotein translocase, SecA subunit [K03070; EC 7.4.2.8]
- ftsY (AFAEC_1418): cell division protein FtsY [K03110]
- ffh (AFAEC_0358): signal recognition particle protein [K03106; EC 3.6.5.4]
- AFAEC_0202: twin arginine translocation system, TatA/E family protein [K03116]
- AFAEC_0203: twin arginine translocation system, TatA/E family protein [K03116]
- tatB (AFAEC_1241): twin arginine translocation system, TatB protein [K03117]
- tatC (AFAEC_1242): twin arginine translocation system, TatC protein [K03118]
- tssI1 (AFAEC_0853): type VI secretion system, syringe needle protein [K11904]
- tssI2 (AFAEC_1037): type VI secretion system, syringe needle protein [K11904]
- tssI3 (AFAEC_1446): type VI secretion system, syringe needle protein [K11904]
- tssI4 (AFAEC_1569): type VI secretion system, syringe needle protein [K11904]
- tssI5 (AFAEC_1780): type VI secretion system, syringe needle protein [K11904]
- tssD (AFAEC_0554): type VI secretion system, inner tube protein [K11903]
- tssJ (AFAEC_1785): type VI secretion system, membrane platform protein [K11906]
- tssM (AFAEC_1782): type VI secretion system, membrane platform protein [K11891]
- tssL (AFAEC_1783): type VI secretion system, membrane platform protein [K11892]
- tssH (AFAEC_1787): type VI secretion system, ClpV1 family ATPase TssH [K11907]
